Cell division > meiotic recombination > meiotic double strand break initiation > meiotic topoisomerase-VI complex
Beta vulgaris subsp. vulgaris, MapMan bin assignment (MapMan store resource 534)

Identifier: 13.3.2.1
Parent bin: Cell division > meiotic recombination > meiotic double strand break initiation
Child terms with annotated genes: Cell division > meiotic recombination > meiotic double strand break initiation > meiotic topoisomerase-VI complex > component a/SPO11 (2); Cell division > meiotic recombination > meiotic double strand break initiation > meiotic topoisomerase-VI complex > component b/MTOP6b (1); Cell division > meiotic recombination > meiotic double strand break initiation > meiotic topoisomerase-VI complex > accessory component MIDGET (1); Cell division > meiotic recombination > meiotic double strand break initiation > meiotic topoisomerase-VI complex > accessory component RHL1 (1)

Cell division > meiotic recombination > meiotic double strand break initiation > meiotic topoisomerase-VI complex > component a/SPO11 (2):
bv3_061620_yyyz bv4_090160_esjg

Cell division > meiotic recombination > meiotic double strand break initiation > meiotic topoisomerase-VI complex > component b/MTOP6b (1):
bv6_148720_sqho

Cell division > meiotic recombination > meiotic double strand break initiation > meiotic topoisomerase-VI complex > accessory component MIDGET (1):
- bv3_050530_recp

Cell division > meiotic recombination > meiotic double strand break initiation > meiotic topoisomerase-VI complex > accessory component RHL1 (1):
- bv8_188820_pifa
